phaeogem Halopteris paniculata: xyloglucan degradation II (exoglucanase)
Organism: Halopteris paniculata
3 reactions and 10 genes.

1. xyloglucan XXLG oligosaccharide β-galactosidase (RXN-12398)
   XXLG xyloglucan oligosaccharide + H2O → XXXG xyloglucan oligosaccharide + Galactose  (cytosol)
   Genes: (H_paniculata_contig9308_17090_1) or (H_paniculata_contig11236_792_1) or (H_paniculata_contig3919_10196_1) or (H_paniculata_contig651_14356_1) or (H_paniculata_contig5519_12993_1) or (H_paniculata_contig5045_12304_1) or (H_paniculata_contig9308_17090_1 and H_paniculata_contig11236_791_1 and H_paniculata_contig11236_792_1 and H_paniculata_contig3919_10196_1) or (H_paniculata_contig5045_12304_1 and H_paniculata_contig5519_12993_1 and H_paniculata_contig15941_3445_1 and H_paniculata_contig651_14356_1) or (H_paniculata_contig15941_3445_1) or (H_paniculata_contig9470_17219_1) or (H_paniculata_contig65092_14353_1)

2. xyloglucan XLXG oligosaccharide β-galactosidase (RXN-12399)
   XLXG xyloglucan oligosaccharide + H2O → XXXG xyloglucan oligosaccharide + Galactose  (cytosol)
   Genes: (H_paniculata_contig9308_17090_1) or (H_paniculata_contig11236_792_1) or (H_paniculata_contig3919_10196_1) or (H_paniculata_contig651_14356_1) or (H_paniculata_contig5519_12993_1) or (H_paniculata_contig5045_12304_1) or (H_paniculata_contig9308_17090_1 and H_paniculata_contig11236_791_1 and H_paniculata_contig11236_792_1 and H_paniculata_contig3919_10196_1) or (H_paniculata_contig5045_12304_1 and H_paniculata_contig5519_12993_1 and H_paniculata_contig15941_3445_1 and H_paniculata_contig651_14356_1) or (H_paniculata_contig15941_3445_1) or (H_paniculata_contig9470_17219_1) or (H_paniculata_contig65092_14353_1)

3. xyloglucan XLLG oligosaccharide β-galactosidase (RXN-12400)
   XLLG xyloglucan oligosaccharide + 2 H2O → XXXG xyloglucan oligosaccharide + 2 Galactose  (cytosol)
   Genes: (H_paniculata_contig651_14356_1) or (H_paniculata_contig5519_12993_1) or (H_paniculata_contig5045_12304_1) or (H_paniculata_contig9308_17090_1 and H_paniculata_contig11236_791_1 and H_paniculata_contig11236_792_1 and H_paniculata_contig3919_10196_1) or (H_paniculata_contig5045_12304_1 and H_paniculata_contig5519_12993_1 and H_paniculata_contig15941_3445_1 and H_paniculata_contig651_14356_1) or (H_paniculata_contig9308_17090_1) or (H_paniculata_contig15941_3445_1) or (H_paniculata_contig11236_792_1) or (H_paniculata_contig9470_17219_1) or (H_paniculata_contig65092_14353_1) or (H_paniculata_contig3919_10196_1)

Genes: H_paniculata_contig9308_17090_1, H_paniculata_contig11236_792_1, H_paniculata_contig3919_10196_1, H_paniculata_contig651_14356_1, H_paniculata_contig5519_12993_1, H_paniculata_contig5045_12304_1, H_paniculata_contig11236_791_1, H_paniculata_contig15941_3445_1, H_paniculata_contig9470_17219_1, H_paniculata_contig65092_14353_1